DNA replication in Streptomyces glebosus

Class: Genetic information processing. Proteins placed by automatic annotation (unreviewed entries).

Member: ribonucleoside-diphosphate reductase (EC 1.17.4.1). Genes: Sgleb_25100 (A0A640SSP7), nrdB (Sgleb_25110, A0A640SUE0)
  a 2'-deoxyribonucleoside 5'-diphosphate + [thioredoxin]-disulfide + H2O = a ribonucleoside 5'-diphosphate + [thioredoxin]-dithiol [RHEA:23252]
